Purine catabolism in Odoribacter splanchnicus ERR1204067
Subsystem of AGORA2 Odoribacter splanchnicus ERR1204067, a genome-scale metabolic model of Odoribacter splanchnicus ERR1204067, version 2.01. It holds 9 reactions and 8 genes.
Reactions are grouped by the subsystem they have in other AGORA2 strains.

- 5-amino-1-(5-phospho-D-ribosyl)imidazole-4-carboxylate + H+ → 5-amino-1-(5-phospho-D-ribosyl)imidazole + CO2 in the cytoplasm. 5aizc decarboxylase (EC 4.1.1.21), encoded by (ERR1204067.contigs.RAST.CDS.1723 and unknown gene) or ERR1204067.contigs.RAST.CDS.1723.
- H2O + IMP → Inosine + phosphate in the cytoplasm. 5-Nucleotidase (IMP) (EC 3.1.3.5, 3.1.3.99), encoded by ERR1204067.contigs.RAST.CDS.1063 or ERR1204067.contigs.RAST.CDS.1885 or ERR1204067.contigs.RAST.CDS.2499.
- Inosine + phosphate ⇌ Hypoxanthine + alpha-D-Ribose 1-phosphate in the cytoplasm. Purine-Nucleoside Phosphorylase (Inosine) (EC 2.4.2.1, 2.4.2.15), encoded by ERR1204067.contigs.RAST.CDS.2385 or ERR1204067.contigs.RAST.CDS.3412.
- Deoxyinosine + phosphate ⇌ 2-Deoxy-D-ribose 1-phosphate + Hypoxanthine in the cytoplasm. Purine-Nucleoside Phosphorylase (Deoxyinosine) (EC 2.4.2.1, 2.4.2.4), encoded by ERR1204067.contigs.RAST.CDS.2385 or ERR1204067.contigs.RAST.CDS.3412.
- 2-deoxyadenosine + phosphate ⇌ 2-Deoxy-D-ribose 1-phosphate + Adenine in the cytoplasm. Purine-Nucleoside Phosphorylase (Deoxyadenosine) (EC 2.4.2.1), encoded by ERR1204067.contigs.RAST.CDS.3412 or ERR1204067.contigs.RAST.CDS.2385.
- Deoxyguanosine + phosphate ⇌ 2-Deoxy-D-ribose 1-phosphate + Guanine in the cytoplasm. Purine-Nucleoside Phosphorylase (Deoxyguanosine) (EC 2.4.2.1, 2.4.2.4), encoded by ERR1204067.contigs.RAST.CDS.3412 or ERR1204067.contigs.RAST.CDS.2385.
- Guanine + H2O + H+ → Ammonium + Xanthine in the cytoplasm. Guanine Deaminase (EC 3.5.4.3), encoded by ERR1204067.contigs.RAST.CDS.1362.
- 5-Phospho-alpha-D-ribose 1-diphosphate + Xanthine → Diphosphate + Xanthosine 5-phosphate in the cytoplasm. xanthine phosphoribosyltransferase (EC 2.4.2.22, 2.4.2.8), encoded by ERR1204067.contigs.RAST.CDS.1724.
- Guanosine + phosphate ⇌ Guanine + alpha-D-Ribose 1-phosphate in the cytoplasm. Purine-Nucleoside Phosphorylase (Guanosine) (EC 2.4.2.1, 2.4.2.15), encoded by ERR1204067.contigs.RAST.CDS.2385 or ERR1204067.contigs.RAST.CDS.3412.

Genes: ERR1204067.contigs.RAST.CDS.1723, ERR1204067.contigs.RAST.CDS.1362, ERR1204067.contigs.RAST.CDS.1063, ERR1204067.contigs.RAST.CDS.1885, ERR1204067.contigs.RAST.CDS.2499, ERR1204067.contigs.RAST.CDS.3412, ERR1204067.contigs.RAST.CDS.2385, ERR1204067.contigs.RAST.CDS.1724